# FCN1
Organism: Homo sapiens
Evidence: text mining, prediction, high-throughput screens or automatic expansion of pathway diagrams; not curated as such by hand
Identifier: O00602
Protein name: Ficolin-1

Text-mined or predicted regulation:
1. Transcription factors without a cited paper, each regulates transcription of FCN1: CTCF, EGR1, ESR1, FOS, FOXA1, GATA3, TFAP2C, ZNF263 [PAZAR, DoRothEA confidence D]